# C5-Branched dibasic acid metabolism - Sulfurisphaera tokodaii
KEGG pathway sto00660
Organism: Sulfurisphaera tokodaii (Prokaryotes > Archaea > Thermoproteota > Sulfurisphaera)
Derived from the reference map by orthology, which does not show that the pathway is active here.
Class: Metabolism > Carbohydrate metabolism

Isoleucine biosynthesis, pyruvate => 2-oxobutanoate (module M00535, partly present)
1) Pyruvate => (R)-2-Methylmalate. Reaction R07399. No gene is listed for this step.
2) (R)-2-Methylmalate <=> 2-Methylmaleate. (R)-2-Methylmalate <=> 2-Methylmaleate + H2O (R03896, EC 4.2.1.35). Catalysed by 3-isopropylmalate/(R)-2-methylmalate dehydratase large subunit: lysU_leuC (STK_05990); 3-isopropylmalate/(R)-2-methylmalate dehydratase small subunit: lysT_leuD (STK_06000).
3) 2-Methylmaleate <=> D-erythro-3-Methylmalate. 2-Methylmaleate + H2O <=> D-erythro-3-Methylmalate (R03898, EC 4.2.1.35). Catalysed by 3-isopropylmalate/(R)-2-methylmalate dehydratase large subunit: lysU_leuC; 3-isopropylmalate/(R)-2-methylmalate dehydratase small subunit: lysT_leuD.
4) D-erythro-3-Methylmalate <=> 2-Oxobutanoate. 2-Oxobutanoate + CO2 + NADH + H+ <=> D-erythro-3-Methylmalate + NAD+ (R00994, EC 1.1.1.85). Catalysed by 3-isopropylmalate dehydrogenase: leuB (STK_04330).

Further reactions
  Pyruvate => (S)-2-Acetolactate. (S)-2-Acetolactate + CO2 <=> 2 Pyruvate (R00226, EC 2.2.1.6). Catalysed by acetolactate synthase I/II/III large subunit: ilvB (STK_14470), STK_24100.
  Itaconate <=> Itaconyl-CoA. ATP + Itaconate + CoA <=> ADP + Orthophosphate + Itaconyl-CoA (R02404, EC 6.2.1.5). Catalysed by succinyl-CoA synthetase alpha subunit: sucD (STK_09620); succinyl-CoA synthetase beta subunit: sucC (STK_09630).
